Organism: Trifolium pratense
Source: MapMan bin assignment (PLAZA 5.0)

Genes assigned to this bin (1):
- TPR.G39242

MapMan bin: Cell wall organisation > sporopollenin > biosynthesis > transcriptional regulator (MS1)
Identifier: 21.8.1.1
Parent bin: Cell wall organisation > sporopollenin > biosynthesis
